Ergothioneine biosynthesis in Pilimelia anulata

Class: Amino-acid biosynthesis. Proteins placed by automatic annotation (unreviewed entries).

Member: glutamate--cysteine ligase (EC 6.3.2.2). Genes: gshA (GCM10010123_35390, A0A8J3FEX9)
  L-cysteine + L-glutamate + ATP = gamma-L-glutamyl-L-cysteine + ADP + phosphate + H(+) [RHEA:13285]
Member: L-histidine N(alpha)-methyltransferase (EC 2.1.1.44). Genes: egtD (GCM10010123_35360, A0A8J3BB81)
  L-histidine + 3 S-adenosyl-L-methionine = hercynine + 3 S-adenosyl-L-homocysteine + 3 H(+) [RHEA:38471]
Member: gamma-glutamyl hercynylcysteine S-oxide synthase (EC 1.14.99.50). Genes: egtB (GCM10010123_35380, A0A8J3BEB1)
  gamma-L-glutamyl-L-cysteine + hercynine + O2 = gamma-L-glutamyl-hercynylcysteine S-oxide + H2O [RHEA:42672]
Member: hercynylcysteine S-oxide lyase (EC 4.4.1.36). Genes: egtE (GCM10010123_25380, A0A8J3FB02)
  S-(hercyn-2-yl)-L-cysteine S-oxide + AH2 + H(+) = ergothioneine + pyruvate + A + NH4(+) [RHEA:42688]
